One subsystem of AGORA2 Lachnoanaerobaculum saburreum F0468, a genome-scale metabolic model of Lachnoanaerobaculum saburreum F0468, version 2.01: 4 reactions and 3 genes.
Reactions are grouped by the subsystem they have in other AGORA2 strains.

reaction | equation | compartment | EC | gene rule | PMID
Adenine Phosphoribosyltransferase | Adenine + 5-Phospho-alpha-D-ribose 1-diphosphate => AMP + Diphosphate | cytoplasm | 2.4.2.7, 2.4.2.8 | HMPREF9970_RS01725 | -
Guanine Phosphoribosyltransferase | Guanine + 5-Phospho-alpha-D-ribose 1-diphosphate => GMP + Diphosphate | cytoplasm | 2.4.2.22, 2.4.2.7, 2.4.2.8 | HMPREF9970_RS10430 | -
Hypoxanthine Phosphoribosyltransferase (Hypoxanthine) | Hypoxanthine + 5-Phospho-alpha-D-ribose 1-diphosphate => IMP + Diphosphate | cytoplasm | 2.4.2.8 | HMPREF9970_RS10430 | -
uracil phosphoribosyltransferase | 5-Phospho-alpha-D-ribose 1-diphosphate + uracil => Diphosphate + UMP | cytoplasm | 2.4.2.9 | HMPREF9970_RS11715 and unknown gene | -

Genes: HMPREF9970_RS01725, HMPREF9970_RS10430, HMPREF9970_RS11715

Subsystem: Nucleotide salvage pathway